2-oxosuberate biosynthesis in Methanohalophilus mahii DSM 5219

Class: Organic acid metabolism. Proteins placed by automatic annotation (unreviewed entries).

Member: methanogen homoaconitase (EC 4.2.1.114). Genes: hacB (Mmah_0127, D5E912)
  (2R)-homocitrate = (2R,3S)-homoisocitrate [RHEA:32303]
